Acetyl-CoA biosynthesis in Saccharibacillus brassicae

Class: Metabolic intermediate biosynthesis. Proteins placed by automatic annotation (unreviewed entries).

Sub-pathway: acetyl-CoA from acetate
Step 1 of 2: acetate kinase (EC 2.7.2.1). Genes: ackA (FFV09_00550, A0A4Y6UQY9)
  acetate + ATP = acetyl phosphate + ADP [RHEA:11352]
